Organism: Campylobacter estrildidarum. Proteins placed by automatic annotation (unreviewed entries).

Member: UDP-glucose--hexose-1-phosphate uridylyltransferase (EC 2.7.7.12). Genes: galT (CQA69_08240, A0A4U7BKF6)
  alpha-D-galactose 1-phosphate + UDP-alpha-D-glucose = alpha-D-glucose 1-phosphate + UDP-alpha-D-galactose [RHEA:13989]
Member: UDP-glucose 4-epimerase (EC 5.1.3.2). Genes: galE (CQA69_00715, A0A4U7BSM6)
  UDP-alpha-D-glucose = UDP-alpha-D-galactose [RHEA:22168]

Pathway: galactose metabolism (carbohydrate metabolism) in Campylobacter estrildidarum.
